# External stimuli response > symbiont > symbiosis signalling pathway > NSP1-NSP2 nodulation initiation complex > component NSP2

Organism: Lolium perenne
Source: MapMan bin assignment (PLAZA 5.0)

Genes assigned to this bin (1):
- V3.Lp_chr4_0G22762

Identifier: 26.10.1.6.2
Parent bin: External stimuli response > symbiont > symbiosis signalling pathway > NSP1-NSP2 nodulation initiation complex
